Oxidative phosphorylation in Shinella kummerowiae

Class: Energy metabolism. Proteins placed by automatic annotation (unreviewed entries).

Member: cytochrome-c oxidase (EC 7.1.1.9). Genes: ccoN (GR138_00785, A0A6N8S9P7), ccoN (GR138_25145, A0A6N8SHE8), ctaD (GR138_22930, A0A6N8SHR8), ctaD (GR138_28910, A0A6N8SLE8)
  4 Fe(II)-[cytochrome c] + O2 + 8 H(+)(in) = 4 Fe(III)-[cytochrome c] + 2 H2O + 4 H(+)(out) [RHEA:11436]
Other members. Genes: ccoP (GR138_00770, A0A6N8S3N6), ccoP (GR138_25130, A0A6N8SID7)
